Selenocysteinyl-tRNA(Sec) biosynthesis in Oreochromis niloticus

Class: Aminoacyl-tRNA biosynthesis. Proteins placed by automatic annotation (unreviewed entries).

Sub-pathway: selenocysteinyl-tRNA(Sec) from L-seryl-tRNA(Sec) (archaeal/eukaryal route)
Step 2 of 2: O-phospho-L-seryl-tRNA(Sec):L-selenocysteinyl-tRNA synthase (EC 2.9.1.2). Genes: sepsecs (I3JQ49)
  O-phospho-L-seryl-tRNA(Sec) + selenophosphate + H2O = L-selenocysteinyl-tRNA(Sec) + 2 phosphate [RHEA:25041]
